L-methionine biosynthesis via salvage pathway in Rhodotorula graminis WP1

Class: Amino-acid biosynthesis. Proteins placed by automatic annotation (unreviewed entries).

Sub-pathway: S-methyl-5-thio-alpha-D-ribose 1-phosphate from S-methyl-5'-thioadenosine (phosphorylase route)
Step 1 of 1: S-methyl-5'-thioadenosine phosphorylase (EC 2.4.2.28). Genes: RHOBADRAFT_51143 (A0A194S9X0)
  S-methyl-5'-thioadenosine + phosphate = 5-(methylsulfanyl)-alpha-D-ribose 1-phosphate + adenine [RHEA:11852]

Sub-pathway: L-methionine from S-methyl-5-thio-alpha-D-ribose 1-phosphate
Step 2 of 6: methylthioribulose 1-phosphate dehydratase (EC 4.2.1.109). Genes: MDE1 (RHOBADRAFT_52289, A0A194S6X9)
  5-(methylsulfanyl)-D-ribulose 1-phosphate = 5-methylsulfanyl-2,3-dioxopentyl phosphate + H2O [RHEA:15549]
Step 5 of 6: acireductone dioxygenase (Fe(2+)-requiring) (EC 1.13.11.54); acireductone dioxygenase (Ni(2+)-requiring) (EC 1.13.11.53). Genes: ADI1 (RHOBADRAFT_64918, A0A194S332)
  1,2-dihydroxy-5-(methylsulfanyl)pent-1-en-3-one + O2 = 4-methylsulfanyl-2-oxobutanoate + formate + 2 H(+) [RHEA:24504]
  1,2-dihydroxy-5-(methylsulfanyl)pent-1-en-3-one + O2 = 3-(methylsulfanyl)propanoate + CO + formate + 2 H(+) [RHEA:14161]
